# RNA processing > organelle RNA modification > C-to-U RNA editing > PPR-type RNA editing factor activities > RNA editing factor *(CRR28)

Organism: Solanum tuberosum
Source: MapMan bin assignment (Mercator4 v7, UniTato)

Genes assigned to this bin (1):
- Soltu.DM.05G006620

Identifier: 15.7.3.3.45
Parent bin: RNA processing > organelle RNA modification > C-to-U RNA editing > PPR-type RNA editing factor activities
